N-glycan degradation in Trichoderma longibrachiatum ATCC 18648

Class: Glycan metabolism. Proteins placed by automatic annotation (unreviewed entries).

Other members. Genes: M440DRAFT_23183 (A0A2T4BQ71), M440DRAFT_1343555 (A0A2T4BR56), M440DRAFT_1384868 (A0A2T4BSJ5), M440DRAFT_1403455 (A0A2T4C075)
